Organism: Dioscorea dumetorum
Source: MapMan bin assignment (PLAZA 5.0)

Genes assigned to this bin (4):
DDU256G0136, DDU469G0405, DDU593G0007, DDU748G0021

MapMan bin: Protein biosynthesis > aminoacyl-tRNA synthetase activities > asparagine-tRNA ligase
Identifier: 17.2.3
Parent bin: Protein biosynthesis > aminoacyl-tRNA synthetase activities
